Organism: Heterocephalus glaber
Source: Rat Genome Database Pathway Ontology annotations
Evidence codes: ISO sequence orthology

Genes annotated directly: ISO from SMPDB (15):
Abcc1, Abcc2, Abcc3, Abcc4, Chpt1, Cmpk1, Dck, LOC101697399, LOC101723532, Nt5c, Pcyt1a, Pcyt2, Pgk1, Slc22a2, Slc22a3

Pathway: lamivudine pharmacokinetics pathway
The pathway of processing - absorption, distribution, metabolism or elimination of lamivudine, a reverse transcriptase inhibitor used for the treatment of several virally induced diseases. Genetic variations can result in changes in the availability of the drug.
Identifier: PW:0001431
Parent terms: is a lamivudine drug pathway
